MapMan bin: Vesicle trafficking > post-Golgi trafficking > vesicle tethering
Species: Micromonas commoda
Database: MapMan bin assignment (PLAZA 5.0)
Identifier: 22.3.4
Parent bin: Vesicle trafficking > post-Golgi trafficking
Child terms with annotated genes: Vesicle trafficking > post-Golgi trafficking > vesicle tethering > RAB-GTPase activities (10); Vesicle trafficking > post-Golgi trafficking > vesicle tethering > Golgin-mediated tethering (3); Vesicle trafficking > post-Golgi trafficking > vesicle tethering > RAB-GTPase activation (4); Vesicle trafficking > post-Golgi trafficking > vesicle tethering > RAB-GTPase membrane association (7); Vesicle trafficking > post-Golgi trafficking > vesicle tethering > RAB5-RAB7-dependent pathway (4); Vesicle trafficking > post-Golgi trafficking > vesicle tethering > TRAPP-III-complex-specific components (2); Vesicle trafficking > post-Golgi trafficking > vesicle tethering > GARP/EARP complexes (5); Vesicle trafficking > post-Golgi trafficking > vesicle tethering > HOPS/CORVET tethering complexes (2)

Vesicle trafficking > post-Golgi trafficking > vesicle tethering > RAB-GTPase activities (10):
MCO01G767, MCO05G641, MCO07G588, MCO07G548, MCO05G335, MCO11G700, MCO11G771, MCO15G179, MCO11G699, MCO11G172

Vesicle trafficking > post-Golgi trafficking > vesicle tethering > Golgin-mediated tethering (3):
MCO16G164, MCO05G130, MCO10G228

Vesicle trafficking > post-Golgi trafficking > vesicle tethering > RAB-GTPase activation (4):
MCO01G708 MCO07G298 MCO11G440 MCO11G755

Vesicle trafficking > post-Golgi trafficking > vesicle tethering > RAB-GTPase membrane association (7):
MCO02G125, MCO02G372, MCO09G702, MCO11G717, MCO12G062, MCO13G225, MCO15G456

Vesicle trafficking > post-Golgi trafficking > vesicle tethering > RAB5-RAB7-dependent pathway (4):
- MCO03G238
- MCO05G084
- MCO07G548
- MCO15G179

Vesicle trafficking > post-Golgi trafficking > vesicle tethering > TRAPP-III-complex-specific components (2):
- MCO09G191
- MCO16G661

Vesicle trafficking > post-Golgi trafficking > vesicle tethering > GARP/EARP complexes (5):
MCO12G450, MCO09G025, MCO10G287, MCO09G744, MCO11G104

Vesicle trafficking > post-Golgi trafficking > vesicle tethering > HOPS/CORVET tethering complexes (2):
MCO08G243, MCO07G397
